Propanoate metabolism - Micromonospora aurantiaca
KEGG pathway mau00640
Organism: Micromonospora aurantiaca (Prokaryotes > Bacteria > Actinomycetota > Micromonospora)
Genes are placed on KEGG's reference pathway by orthology. The organism may not use every step.
Class: Metabolism > Carbohydrate metabolism

[Reactions]
- Propanoyl-CoA <=> Propenoyl-CoA. Propanoyl-CoA + Oxygen <=> Propenoyl-CoA + Hydrogen peroxide (R12356, EC 1.3.3.6). Catalysed by acyl-CoA oxidase: Micau_3812.
- Propenoyl-CoA <=> 3-Hydroxypropionyl-CoA. 3-Hydroxypropionyl-CoA <=> Propenoyl-CoA + H2O (R03045, EC 4.2.1.17). Catalysed by enoyl-CoA hydratase: Micau_3782, Micau_1246; 3-hydroxyacyl-CoA dehydrogenase / enoyl-CoA hydratase / 3-hydroxybutyryl-CoA epimerase: Micau_2142.
- 3-Oxopropanoate => Acetyl-CoA. 3-Oxopropanoate + CoA + NAD+ <=> Acetyl-CoA + CO2 + NADH + H+ (R00705, EC 1.2.1.18, 1.2.1.27). Catalysed by malonate-semialdehyde dehydrogenase (acetylating) / methylmalonate-semialdehyde dehydrogenase: Micau_5076.
- 3-Oxopropanoate => Acetyl-CoA. 3-Oxopropanoate + CoA + NADP+ <=> Acetyl-CoA + CO2 + NADPH + H+ (R00706, EC 1.2.1.18). Catalysed by malonate-semialdehyde dehydrogenase (acetylating) / methylmalonate-semialdehyde dehydrogenase: Micau_5076.
- Propanoyl-CoA => (S)-Methylmalonyl-CoA. ATP + Propanoyl-CoA + HCO3- <=> ADP + Orthophosphate + (S)-Methylmalonyl-CoA (R01859, EC 6.4.1.3). Catalysed by acetyl-CoA/propionyl-CoA/long-chain acyl-CoA carboxylase, biotin carboxylase, biotin carboxyl carrier protein: Micau_0830; propionyl-CoA/long-chain acyl-CoA carboxylase carboxyl transferase subunit: Micau_0849.
- (S)-Methylmalonyl-CoA <=> (R)-Methylmalonyl-CoA. (R)-Methylmalonyl-CoA <=> (S)-Methylmalonyl-CoA (R02765, EC 5.1.99.1). Catalysed by methylmalonyl-CoA/ethylmalonyl-CoA epimerase: Micau_5100.
- (R)-Methylmalonyl-CoA <=> Succinyl-CoA (R00833, EC 5.4.99.2). Catalysed by methylmalonyl-CoA mutase, N-terminal domain: Micau_0810.
- Propanoyl-CoA <=> Propionyladenylate. Propionyladenylate + CoA <=> AMP + Propanoyl-CoA (R00926, EC 6.2.1.1, 6.2.1.17). Catalysed by acetyl-CoA synthetase: Micau_0428; propionyl-CoA synthetase: Micau_4920.
- Propionyladenylate <=> Propanoate. ATP + Propanoate <=> Diphosphate + Propionyladenylate (R01354, EC 6.2.1.1, 6.2.1.17). Catalysed by acetyl-CoA synthetase: Micau_0428; propionyl-CoA synthetase: Micau_4920.
- Propanoyl phosphate <=> Propanoyl-CoA. Propanoyl-CoA + Orthophosphate <=> Propanoyl phosphate + CoA (R00921, EC 2.3.1.8). Catalysed by phosphate acetyltransferase: Micau_5226.
- 2-Oxobutanoate <=> Propanoyl-CoA. 2-Oxobutanoate + CoA <=> Propanoyl-CoA + Formate (R06987, EC 2.3.1.54). Catalysed by formate C-acetyltransferase: Micau_2388.
- Thiamin diphosphate + 2-Oxobutanoate => 2-(alpha-Hydroxypropyl)thiamine diphosphate. 2-Oxobutanoate + Thiamin diphosphate <=> 2-(alpha-Hydroxypropyl)thiamine diphosphate + CO2 (R10996, EC 1.2.4.4). Catalysed by 2-oxoisovalerate dehydrogenase E1 component subunit alpha: Micau_5078, Micau_3446, Micau_0149; 2-oxoisovalerate dehydrogenase E1 component subunit beta: Micau_3445, Micau_5079, Micau_0148; 2-oxoisovalerate dehydrogenase E1 component: Micau_4699.
- 2-(alpha-Hydroxypropyl)thiamine diphosphate + Enzyme N6-(lipoyl)lysine <=> Enzyme N6-(S-propyldihydrolipoyl)lysine + Thiamin diphosphate (R10997, EC 1.2.4.4). Catalysed by 2-oxoisovalerate dehydrogenase E1 component subunit alpha: Micau_5078, Micau_3446, Micau_0149; 2-oxoisovalerate dehydrogenase E1 component subunit beta: Micau_3445, Micau_5079, Micau_0148; 2-oxoisovalerate dehydrogenase E1 component: Micau_4699.
- Enzyme N6-(S-propyldihydrolipoyl)lysine => Enzyme N6-(dihydrolipoyl)lysine + Propanoyl-CoA. Propanoyl-CoA + Enzyme N6-(dihydrolipoyl)lysine <=> CoA + Enzyme N6-(S-propyldihydrolipoyl)lysine (R10998, EC 2.3.1.168). Catalysed by 2-oxoisovalerate dehydrogenase E2 component (dihydrolipoyl transacylase): Micau_3444, Micau_0147, Micau_5080.
- Enzyme N6-(dihydrolipoyl)lysine => Enzyme N6-(lipoyl)lysine. Enzyme N6-(dihydrolipoyl)lysine + NAD+ <=> Enzyme N6-(lipoyl)lysine + NADH + H+ (R07618, EC 1.8.1.4). Catalysed by dihydrolipoyl dehydrogenase: Micau_4602.
- Propanoate <=> Propanoyl phosphate. ATP + Propanoate <=> ADP + Propanoyl phosphate (R01353, EC 2.7.2.1). Catalysed by acetate kinase: Micau_5227.
- beta-Alanine <=> 3-Oxopropanoate. beta-Alanine + 2-Oxoglutarate <=> 3-Oxopropanoate + L-Glutamate (R00908, EC 2.6.1.19). Catalysed by 4-aminobutyrate aminotransferase: Micau_4216; 4-aminobutyrate aminotransferase / (S)-3-amino-2-methylpropionate transaminase / 5-aminovalerate transaminase: Micau_0983.
- Acetyl-CoA => Malonyl-CoA. ATP + Acetyl-CoA + HCO3- <=> ADP + Orthophosphate + Malonyl-CoA (R00742, EC 6.4.1.2). Catalysed by acetyl-CoA carboxylase, biotin carboxylase subunit: Micau_0075, Micau_3499; acetyl-CoA carboxylase biotin carboxyl carrier protein: Micau_3500, Micau_5252; acetyl-CoA/propionyl-CoA/long-chain acyl-CoA carboxylase, biotin carboxylase, biotin carboxyl carrier protein: Micau_0830.
- (S)-Methylmalonate semialdehyde => Propanoyl-CoA. (S)-Methylmalonate semialdehyde + CoA + NAD+ <=> Propanoyl-CoA + CO2 + NADH + H+ (R00935, EC 1.2.1.27). Catalysed by malonate-semialdehyde dehydrogenase (acetylating) / methylmalonate-semialdehyde dehydrogenase: Micau_5076.
- Succinate <=> Succinyl-CoA. ATP + Succinate + CoA <=> ADP + Orthophosphate + Succinyl-CoA (R00405, EC 6.2.1.5). Catalysed by succinyl-CoA synthetase alpha subunit: Micau_5397; succinyl-CoA synthetase beta subunit: Micau_5398.
